MapMan bin: External stimuli response > toxic compounds > arsenic > arsenate reductase (ACR2)
Species: Helianthus annuus
Database: MapMan bin assignment (PLAZA 5.0)
Identifier: 26.7.2.1
Parent bin: External stimuli response > toxic compounds > arsenic

Genes assigned to this bin (2):
- HanXRQChr02g0051701
- HanXRQChr13g0400861
